DNA replication in Acetivibrio saccincola

Class: Genetic information processing. Proteins placed by automatic annotation (unreviewed entries).

Member: ribonucleoside-diphosphate reductase (EC 1.17.4.1). Genes: nrdZ (HVS_11970, A0A2K9ENS7)
  a 2'-deoxyribonucleoside 5'-diphosphate + [thioredoxin]-disulfide + H2O = a ribonucleoside 5'-diphosphate + [thioredoxin]-dithiol [RHEA:23252]
